Organism: Zostera marina
Source: MapMan bin assignment (PLAZA 5.0)

Genes assigned to this bin (1):
- Zosma01g05250

MapMan bin: Protein biosynthesis > translation initiation > Pre-Initiation Complex (PIC) module > eIF2 Met-tRNA binding factor activity > eIF2-alpha kinase regulator (GCN20)
Identifier: 17.4.1.2.7
Parent bin: Protein biosynthesis > translation initiation > Pre-Initiation Complex (PIC) module > eIF2 Met-tRNA binding factor activity
